Glycerophospholipid metabolism in Tetrapisispora phaffii (part 8 of 9)
Subsystem of ecModel_batch_improved (Yeast-Species-GEMs, ec_Tetrapisispora_phaffii_GEM), a genome-scale metabolic model of Tetrapisispora phaffii. It holds 1123 reactions and 44 genes.

895. MLCL (2-18:1, 3-16:0, 4-18:1):PC (1-18:1, 2-16:1) acyltransferase, mitochondrial membrane (reversible) (r_2703_REV), EC 2.3.1.23
   cardiolipin (1-16:1, 2-18:1, 3-16:0, 4-18:1) + 1-acylglycerophosphocholine (18:1) → monolysocardiolipin (2-18:1, 3-16:0, 4-18:1) + phosphatidylcholine (1-18:1, 2-16:1)  (mitochondrial membrane)
   Genes: G8BSY4_TETPH

896. MLCL (2-18:1, 3-16:0, 4-18:1):PC (1-16:1, 2-18:1) acyltransferase, mitochondrial membrane (r_2705), EC 2.3.1.23
   monolysocardiolipin (2-18:1, 3-16:0, 4-18:1) + phosphatidylcholine (1-16:1, 2-18:1) → 1-acylglycerophosphocholine (16:1) + cardiolipin (1-18:1, 2-18:1, 3-16:0, 4-18:1)  (mitochondrial membrane)
   Genes: G8BSY4_TETPH

897. MLCL (2-18:1, 3-16:0, 4-18:1):PC (1-16:1, 2-18:1) acyltransferase, mitochondrial membrane (reversible) (r_2705_REV), EC 2.3.1.23
   1-acylglycerophosphocholine (16:1) + cardiolipin (1-18:1, 2-18:1, 3-16:0, 4-18:1) → monolysocardiolipin (2-18:1, 3-16:0, 4-18:1) + phosphatidylcholine (1-16:1, 2-18:1)  (mitochondrial membrane)
   Genes: G8BSY4_TETPH

898. MLCL (2-18:1, 3-16:0, 4-18:1):PC (1-18:0, 2-18:1) acyltransferase, mitochondrial membrane (r_2706), EC 2.3.1.23
   monolysocardiolipin (2-18:1, 3-16:0, 4-18:1) + phosphatidylcholine (1-18:0, 2-18:1) → 1-acylglycerophosphocholine (18:0) + cardiolipin (1-18:1, 2-18:1, 3-16:0, 4-18:1)  (mitochondrial membrane)
   Genes: G8BSY4_TETPH

899. MLCL (2-18:1, 3-18:0, 4-16:1):PC (1-18:0, 2-18:1) acyltransferase, mitochondrial membrane (reversible) (r_2690_REV), EC 2.3.1.23
   1-acylglycerophosphocholine (18:0) + cardiolipin (1-18:1, 2-18:1, 3-18:0, 4-16:1) → monolysocardiolipin (2-18:1, 3-18:0, 4-16:1) + phosphatidylcholine (1-18:0, 2-18:1)  (mitochondrial membrane)
   Genes: G8BSY4_TETPH

900. MLCL (2-18:1, 3-16:1, 4-18:1):PC (1-18:0, 2-18:1) acyltransferase, mitochondrial membrane (r_2714), EC 2.3.1.23
   monolysocardiolipin (2-18:1, 3-16:1, 4-18:1) + phosphatidylcholine (1-18:0, 2-18:1) → 1-acylglycerophosphocholine (18:0) + cardiolipin (1-18:1, 2-18:1, 3-16:1, 4-18:1)  (mitochondrial membrane)
   Genes: G8BSY4_TETPH

901. MLCL (2-18:1, 3-18:1, 4-16:1):PC (1-18:0, 2-18:1) acyltransferase, mitochondrial membrane (reversible) (r_2698_REV), EC 2.3.1.23
   1-acylglycerophosphocholine (18:0) + cardiolipin (1-18:1, 2-18:1, 3-18:1, 4-16:1) → monolysocardiolipin (2-18:1, 3-18:1, 4-16:1) + phosphatidylcholine (1-18:0, 2-18:1)  (mitochondrial membrane)
   Genes: G8BSY4_TETPH

902. MLCL (1-16:0, 2-16:1, 4-16:1):PC (1-18:0, 2-18:1) acyltransferase, mitochondrial membrane (r_2722), EC 2.3.1.23
   monolysocardiolipin (1-16:0, 2-16:1, 4-16:1) + phosphatidylcholine (1-18:0, 2-18:1) → cardiolipin (1-16:0, 2-16:1, 3-18:1, 4-16:1) + 1-acylglycerophosphocholine (18:0)  (mitochondrial membrane)
   Genes: G8BSY4_TETPH

903. CL (1-16:0, 2-16:1, 3-18:1, 4-16:1) phospholipase (1-position), mitochondrial membrane (r_2587), EC 3.5.1.-
   H2O + cardiolipin (1-16:0, 2-16:1, 3-18:1, 4-16:1) → H+ + palmitate + monolysocardiolipin (2-16:1, 3-18:1, 4-16:1)  (mitochondrial membrane)
   Genes: G8C1S1_TETPH

904. MLCL (1-16:0, 2-16:1, 4-16:1):PC (1-16:0, 2-18:1) acyltransferase, mitochondrial membrane (reversible) (r_2720_REV), EC 2.3.1.23
   cardiolipin (1-16:0, 2-16:1, 3-18:1, 4-16:1) + 1-acylglycerophosphocholine (16:0) → monolysocardiolipin (1-16:0, 2-16:1, 4-16:1) + phosphatidylcholine (1-16:0, 2-18:1)  (mitochondrial membrane)
   Genes: G8BSY4_TETPH

905. MLCL (1-16:0, 2-16:1, 4-16:1):PC (1-16:0, 2-16:1) acyltransferase, mitochondrial membrane (r_2716), EC 2.3.1.23
   monolysocardiolipin (1-16:0, 2-16:1, 4-16:1) + phosphatidylcholine (1-16:0, 2-16:1) → cardiolipin (1-16:0, 2-16:1, 3-16:1, 4-16:1) + 1-acylglycerophosphocholine (16:0)  (mitochondrial membrane)
   Genes: G8BSY4_TETPH

906. CL (1-16:0, 2-16:1, 3-16:1, 4-16:1) phospholipase (1-position), mitochondrial membrane (r_2585), EC 3.5.1.-
   H2O + cardiolipin (1-16:0, 2-16:1, 3-16:1, 4-16:1) → H+ + palmitate + monolysocardiolipin (2-16:1, 3-16:1, 4-16:1)  (mitochondrial membrane)
   Genes: G8C1S1_TETPH

907. MLCL (1-16:0, 2-16:1, 4-16:1):PC (1-16:0, 2-16:1) acyltransferase, mitochondrial membrane (reversible) (r_2716_REV), EC 2.3.1.23
   cardiolipin (1-16:0, 2-16:1, 3-16:1, 4-16:1) + 1-acylglycerophosphocholine (16:0) → monolysocardiolipin (1-16:0, 2-16:1, 4-16:1) + phosphatidylcholine (1-16:0, 2-16:1)  (mitochondrial membrane)
   Genes: G8BSY4_TETPH

908. MLCL (1-16:0, 2-16:1, 4-16:1):PC (1-16:1, 2-16:1) acyltransferase, mitochondrial membrane (r_2717), EC 2.3.1.23
   monolysocardiolipin (1-16:0, 2-16:1, 4-16:1) + phosphatidylcholine (1-16:1, 2-16:1) → cardiolipin (1-16:0, 2-16:1, 3-16:1, 4-16:1) + 1-acylglycerophosphocholine (16:1)  (mitochondrial membrane)
   Genes: G8BSY4_TETPH

909. MLCL (1-16:0, 2-16:1, 4-16:1):PC (1-16:1, 2-16:1) acyltransferase, mitochondrial membrane (reversible) (r_2717_REV), EC 2.3.1.23
   cardiolipin (1-16:0, 2-16:1, 3-16:1, 4-16:1) + 1-acylglycerophosphocholine (16:1) → monolysocardiolipin (1-16:0, 2-16:1, 4-16:1) + phosphatidylcholine (1-16:1, 2-16:1)  (mitochondrial membrane)
   Genes: G8BSY4_TETPH

910. MLCL (1-16:0, 2-16:1, 4-16:1):PC (1-18:0, 2-16:1) acyltransferase, mitochondrial membrane (r_2718), EC 2.3.1.23
   monolysocardiolipin (1-16:0, 2-16:1, 4-16:1) + phosphatidylcholine (1-18:0, 2-16:1) → cardiolipin (1-16:0, 2-16:1, 3-16:1, 4-16:1) + 1-acylglycerophosphocholine (18:0)  (mitochondrial membrane)
   Genes: G8BSY4_TETPH

911. MLCL (1-16:0, 2-16:1, 4-16:1):PC (1-18:0, 2-16:1) acyltransferase, mitochondrial membrane (reversible) (r_2718_REV), EC 2.3.1.23
   cardiolipin (1-16:0, 2-16:1, 3-16:1, 4-16:1) + 1-acylglycerophosphocholine (18:0) → monolysocardiolipin (1-16:0, 2-16:1, 4-16:1) + phosphatidylcholine (1-18:0, 2-16:1)  (mitochondrial membrane)
   Genes: G8BSY4_TETPH

912. MLCL (1-16:0, 2-16:1, 4-16:1):PC (1-18:1, 2-16:1) acyltransferase, mitochondrial membrane (r_2719), EC 2.3.1.23
   monolysocardiolipin (1-16:0, 2-16:1, 4-16:1) + phosphatidylcholine (1-18:1, 2-16:1) → cardiolipin (1-16:0, 2-16:1, 3-16:1, 4-16:1) + 1-acylglycerophosphocholine (18:1)  (mitochondrial membrane)
   Genes: G8BSY4_TETPH

913. MLCL (1-16:0, 2-16:1, 4-16:1):PC (1-18:1, 2-16:1) acyltransferase, mitochondrial membrane (reversible) (r_2719_REV), EC 2.3.1.23
   cardiolipin (1-16:0, 2-16:1, 3-16:1, 4-16:1) + 1-acylglycerophosphocholine (18:1) → monolysocardiolipin (1-16:0, 2-16:1, 4-16:1) + phosphatidylcholine (1-18:1, 2-16:1)  (mitochondrial membrane)
   Genes: G8BSY4_TETPH

914. MLCL (1-16:0, 2-16:1, 4-16:1):PC (1-16:0, 2-18:1) acyltransferase, mitochondrial membrane (r_2720), EC 2.3.1.23
   monolysocardiolipin (1-16:0, 2-16:1, 4-16:1) + phosphatidylcholine (1-16:0, 2-18:1) → cardiolipin (1-16:0, 2-16:1, 3-18:1, 4-16:1) + 1-acylglycerophosphocholine (16:0)  (mitochondrial membrane)
   Genes: G8BSY4_TETPH

915. MLCL (1-16:0, 2-16:1, 4-16:1):PC (1-16:1, 2-18:1) acyltransferase, mitochondrial membrane (reversible) (r_2721_REV), EC 2.3.1.23
   cardiolipin (1-16:0, 2-16:1, 3-18:1, 4-16:1) + 1-acylglycerophosphocholine (16:1) → monolysocardiolipin (1-16:0, 2-16:1, 4-16:1) + phosphatidylcholine (1-16:1, 2-18:1)  (mitochondrial membrane)
   Genes: G8BSY4_TETPH

916. MLCL (1-16:0, 2-16:1, 4-16:1):PC (1-16:1, 2-18:1) acyltransferase, mitochondrial membrane (r_2721), EC 2.3.1.23
   monolysocardiolipin (1-16:0, 2-16:1, 4-16:1) + phosphatidylcholine (1-16:1, 2-18:1) → cardiolipin (1-16:0, 2-16:1, 3-18:1, 4-16:1) + 1-acylglycerophosphocholine (16:1)  (mitochondrial membrane)
   Genes: G8BSY4_TETPH

917. MLCL (1-16:0, 2-16:1, 4-16:1):PC (1-18:0, 2-18:1) acyltransferase, mitochondrial membrane (reversible) (r_2722_REV), EC 2.3.1.23
   cardiolipin (1-16:0, 2-16:1, 3-18:1, 4-16:1) + 1-acylglycerophosphocholine (18:0) → monolysocardiolipin (1-16:0, 2-16:1, 4-16:1) + phosphatidylcholine (1-18:0, 2-18:1)  (mitochondrial membrane)
   Genes: G8BSY4_TETPH

918. MLCL (1-16:0, 2-16:1, 4-16:1):PC (1-18:1, 2-18:1) acyltransferase, mitochondrial membrane (r_2723), EC 2.3.1.23
   monolysocardiolipin (1-16:0, 2-16:1, 4-16:1) + phosphatidylcholine (1-18:1, 2-18:1) → cardiolipin (1-16:0, 2-16:1, 3-18:1, 4-16:1) + 1-acylglycerophosphocholine (18:1)  (mitochondrial membrane)
   Genes: G8BSY4_TETPH

919. MLCL (1-16:0, 2-16:1, 4-16:1):PC (1-18:1, 2-18:1) acyltransferase, mitochondrial membrane (reversible) (r_2723_REV), EC 2.3.1.23
   cardiolipin (1-16:0, 2-16:1, 3-18:1, 4-16:1) + 1-acylglycerophosphocholine (18:1) → monolysocardiolipin (1-16:0, 2-16:1, 4-16:1) + phosphatidylcholine (1-18:1, 2-18:1)  (mitochondrial membrane)
   Genes: G8BSY4_TETPH

920. MLCL (2-18:1, 3-16:0, 4-18:1):PC (1-18:1, 2-18:1) acyltransferase, mitochondrial membrane (r_2707), EC 2.3.1.23
   monolysocardiolipin (2-18:1, 3-16:0, 4-18:1) + phosphatidylcholine (1-18:1, 2-18:1) → 1-acylglycerophosphocholine (18:1) + cardiolipin (1-18:1, 2-18:1, 3-16:0, 4-18:1)  (mitochondrial membrane)
   Genes: G8BSY4_TETPH

921. MLCL (2-18:1, 3-18:1, 4-16:1):PC (1-18:1, 2-18:1) acyltransferase, mitochondrial membrane (reversible) (r_2699_REV), EC 2.3.1.23
   1-acylglycerophosphocholine (18:1) + cardiolipin (1-18:1, 2-18:1, 3-18:1, 4-16:1) → monolysocardiolipin (2-18:1, 3-18:1, 4-16:1) + phosphatidylcholine (1-18:1, 2-18:1)  (mitochondrial membrane)
   Genes: G8BSY4_TETPH

922. MLCL (2-18:1, 3-16:1, 4-18:1):PC (1-18:1, 2-18:1) acyltransferase, mitochondrial membrane (r_2715), EC 2.3.1.23
   monolysocardiolipin (2-18:1, 3-16:1, 4-18:1) + phosphatidylcholine (1-18:1, 2-18:1) → 1-acylglycerophosphocholine (18:1) + cardiolipin (1-18:1, 2-18:1, 3-16:1, 4-18:1)  (mitochondrial membrane)
   Genes: G8BSY4_TETPH

923. MLCL (2-18:1, 3-16:0, 4-18:1):PC (1-18:1, 2-18:1) acyltransferase, mitochondrial membrane (reversible) (r_2707_REV), EC 2.3.1.23
   1-acylglycerophosphocholine (18:1) + cardiolipin (1-18:1, 2-18:1, 3-16:0, 4-18:1) → monolysocardiolipin (2-18:1, 3-16:0, 4-18:1) + phosphatidylcholine (1-18:1, 2-18:1)  (mitochondrial membrane)
   Genes: G8BSY4_TETPH

924. MLCL (1-16:0, 2-16:1, 4-18:1):PC (1-18:1, 2-18:1) acyltransferase, mitochondrial membrane (r_2731), EC 2.3.1.23
   monolysocardiolipin (1-16:0, 2-16:1, 4-18:1) + phosphatidylcholine (1-18:1, 2-18:1) → 1-acylglycerophosphocholine (18:1) + cardiolipin (1-16:0, 2-16:1, 3-18:1, 4-18:1)  (mitochondrial membrane)
   Genes: G8BSY4_TETPH

925. MLCL (2-18:1, 3-16:1, 4-18:1):PC (1-18:1, 2-18:1) acyltransferase, mitochondrial membrane (reversible) (r_2715_REV), EC 2.3.1.23
   1-acylglycerophosphocholine (18:1) + cardiolipin (1-18:1, 2-18:1, 3-16:1, 4-18:1) → monolysocardiolipin (2-18:1, 3-16:1, 4-18:1) + phosphatidylcholine (1-18:1, 2-18:1)  (mitochondrial membrane)
   Genes: G8BSY4_TETPH

926. MLCL (2-18:1, 3-16:1, 4-18:1):PC (1-16:0, 2-18:1) acyltransferase, mitochondrial membrane (r_2712), EC 2.3.1.23
   monolysocardiolipin (2-18:1, 3-16:1, 4-18:1) + phosphatidylcholine (1-16:0, 2-18:1) → 1-acylglycerophosphocholine (16:0) + cardiolipin (1-18:1, 2-18:1, 3-16:1, 4-18:1)  (mitochondrial membrane)
   Genes: G8BSY4_TETPH

927. MLCL (2-18:1, 3-16:1, 4-18:1):PC (1-16:0, 2-18:1) acyltransferase, mitochondrial membrane (reversible) (r_2712_REV), EC 2.3.1.23
   1-acylglycerophosphocholine (16:0) + cardiolipin (1-18:1, 2-18:1, 3-16:1, 4-18:1) → monolysocardiolipin (2-18:1, 3-16:1, 4-18:1) + phosphatidylcholine (1-16:0, 2-18:1)  (mitochondrial membrane)
   Genes: G8BSY4_TETPH

928. MLCL (2-18:1, 3-16:1, 4-18:1):PC (1-16:1, 2-18:1) acyltransferase, mitochondrial membrane (r_2713), EC 2.3.1.23
   monolysocardiolipin (2-18:1, 3-16:1, 4-18:1) + phosphatidylcholine (1-16:1, 2-18:1) → 1-acylglycerophosphocholine (16:1) + cardiolipin (1-18:1, 2-18:1, 3-16:1, 4-18:1)  (mitochondrial membrane)
   Genes: G8BSY4_TETPH

929. MLCL (2-18:1, 3-16:1, 4-18:1):PC (1-16:1, 2-18:1) acyltransferase, mitochondrial membrane (reversible) (r_2713_REV), EC 2.3.1.23
   1-acylglycerophosphocholine (16:1) + cardiolipin (1-18:1, 2-18:1, 3-16:1, 4-18:1) → monolysocardiolipin (2-18:1, 3-16:1, 4-18:1) + phosphatidylcholine (1-16:1, 2-18:1)  (mitochondrial membrane)
   Genes: G8BSY4_TETPH

930. MLCL (1-16:0, 2-16:1, 4-18:1):PC (1-16:1, 2-18:1) acyltransferase, mitochondrial membrane (r_2729), EC 2.3.1.23
   monolysocardiolipin (1-16:0, 2-16:1, 4-18:1) + phosphatidylcholine (1-16:1, 2-18:1) → 1-acylglycerophosphocholine (16:1) + cardiolipin (1-16:0, 2-16:1, 3-18:1, 4-18:1)  (mitochondrial membrane)
   Genes: G8BSY4_TETPH

931. MLCL (1-16:0, 2-16:1, 4-18:1):PC (1-16:1, 2-16:1) acyltransferase, mitochondrial membrane (reversible) (r_2725_REV), EC 2.3.1.23
   cardiolipin (1-16:0, 2-16:1, 3-16:1, 4-18:1) + 1-acylglycerophosphocholine (16:1) → monolysocardiolipin (1-16:0, 2-16:1, 4-18:1) + phosphatidylcholine (1-16:1, 2-16:1)  (mitochondrial membrane)
   Genes: G8BSY4_TETPH

932. MLCL (1-16:0, 2-16:1, 4-18:1):PC (1-16:0, 2-16:1) acyltransferase, mitochondrial membrane (r_2724), EC 2.3.1.23
   monolysocardiolipin (1-16:0, 2-16:1, 4-18:1) + phosphatidylcholine (1-16:0, 2-16:1) → cardiolipin (1-16:0, 2-16:1, 3-16:1, 4-18:1) + 1-acylglycerophosphocholine (16:0)  (mitochondrial membrane)
   Genes: G8BSY4_TETPH

933. CL (1-16:0, 2-16:1, 3-16:1, 4-18:1) phospholipase (1-position), mitochondrial membrane (r_2589), EC 3.5.1.-
   H2O + cardiolipin (1-16:0, 2-16:1, 3-16:1, 4-18:1) → H+ + palmitate + monolysocardiolipin (2-16:1, 3-16:1, 4-18:1)  (mitochondrial membrane)
   Genes: G8C1S1_TETPH

934. MLCL (1-16:0, 2-16:1, 4-18:1):PC (1-16:0, 2-16:1) acyltransferase, mitochondrial membrane (reversible) (r_2724_REV), EC 2.3.1.23
   cardiolipin (1-16:0, 2-16:1, 3-16:1, 4-18:1) + 1-acylglycerophosphocholine (16:0) → monolysocardiolipin (1-16:0, 2-16:1, 4-18:1) + phosphatidylcholine (1-16:0, 2-16:1)  (mitochondrial membrane)
   Genes: G8BSY4_TETPH

935. MLCL (1-16:0, 2-16:1, 4-18:1):PC (1-16:1, 2-16:1) acyltransferase, mitochondrial membrane (r_2725), EC 2.3.1.23
   monolysocardiolipin (1-16:0, 2-16:1, 4-18:1) + phosphatidylcholine (1-16:1, 2-16:1) → cardiolipin (1-16:0, 2-16:1, 3-16:1, 4-18:1) + 1-acylglycerophosphocholine (16:1)  (mitochondrial membrane)
   Genes: G8BSY4_TETPH

936. MLCL (1-16:0, 2-16:1, 4-18:1):PC (1-18:0, 2-16:1) acyltransferase, mitochondrial membrane (reversible) (r_2726_REV), EC 2.3.1.23
   cardiolipin (1-16:0, 2-16:1, 3-16:1, 4-18:1) + 1-acylglycerophosphocholine (18:0) → monolysocardiolipin (1-16:0, 2-16:1, 4-18:1) + phosphatidylcholine (1-18:0, 2-16:1)  (mitochondrial membrane)
   Genes: G8BSY4_TETPH

937. MLCL (1-16:0, 2-16:1, 4-18:1):PC (1-18:0, 2-16:1) acyltransferase, mitochondrial membrane (r_2726), EC 2.3.1.23
   monolysocardiolipin (1-16:0, 2-16:1, 4-18:1) + phosphatidylcholine (1-18:0, 2-16:1) → cardiolipin (1-16:0, 2-16:1, 3-16:1, 4-18:1) + 1-acylglycerophosphocholine (18:0)  (mitochondrial membrane)
   Genes: G8BSY4_TETPH

938. MLCL (1-16:0, 2-16:1, 4-18:1):PC (1-18:1, 2-16:1) acyltransferase, mitochondrial membrane (reversible) (r_2727_REV), EC 2.3.1.23
   cardiolipin (1-16:0, 2-16:1, 3-16:1, 4-18:1) + 1-acylglycerophosphocholine (18:1) → monolysocardiolipin (1-16:0, 2-16:1, 4-18:1) + phosphatidylcholine (1-18:1, 2-16:1)  (mitochondrial membrane)
   Genes: G8BSY4_TETPH

939. MLCL (1-16:0, 2-16:1, 4-18:1):PC (1-18:1, 2-16:1) acyltransferase, mitochondrial membrane (r_2727), EC 2.3.1.23
   monolysocardiolipin (1-16:0, 2-16:1, 4-18:1) + phosphatidylcholine (1-18:1, 2-16:1) → cardiolipin (1-16:0, 2-16:1, 3-16:1, 4-18:1) + 1-acylglycerophosphocholine (18:1)  (mitochondrial membrane)
   Genes: G8BSY4_TETPH

940. MLCL (1-16:0, 2-16:1, 4-18:1):PC (1-18:1, 2-18:1) acyltransferase, mitochondrial membrane (reversible) (r_2731_REV), EC 2.3.1.23
   1-acylglycerophosphocholine (18:1) + cardiolipin (1-16:0, 2-16:1, 3-18:1, 4-18:1) → monolysocardiolipin (1-16:0, 2-16:1, 4-18:1) + phosphatidylcholine (1-18:1, 2-18:1)  (mitochondrial membrane)
   Genes: G8BSY4_TETPH

941. MLCL (1-16:0, 2-16:1, 4-18:1):PC (1-16:0, 2-18:1) acyltransferase, mitochondrial membrane (r_2728), EC 2.3.1.23
   monolysocardiolipin (1-16:0, 2-16:1, 4-18:1) + phosphatidylcholine (1-16:0, 2-18:1) → 1-acylglycerophosphocholine (16:0) + cardiolipin (1-16:0, 2-16:1, 3-18:1, 4-18:1)  (mitochondrial membrane)
   Genes: G8BSY4_TETPH

942. MLCL (1-16:0, 2-16:1, 4-18:1):PC (1-16:0, 2-18:1) acyltransferase, mitochondrial membrane (reversible) (r_2728_REV), EC 2.3.1.23
   1-acylglycerophosphocholine (16:0) + cardiolipin (1-16:0, 2-16:1, 3-18:1, 4-18:1) → monolysocardiolipin (1-16:0, 2-16:1, 4-18:1) + phosphatidylcholine (1-16:0, 2-18:1)  (mitochondrial membrane)
   Genes: G8BSY4_TETPH

943. MLCL (1-16:0, 2-16:1, 4-18:1):PC (1-18:0, 2-18:1) acyltransferase, mitochondrial membrane (r_2730), EC 2.3.1.23
   monolysocardiolipin (1-16:0, 2-16:1, 4-18:1) + phosphatidylcholine (1-18:0, 2-18:1) → 1-acylglycerophosphocholine (18:0) + cardiolipin (1-16:0, 2-16:1, 3-18:1, 4-18:1)  (mitochondrial membrane)
   Genes: G8BSY4_TETPH

944. MLCL (2-18:1, 3-16:0, 4-18:1):PC (1-18:0, 2-18:1) acyltransferase, mitochondrial membrane (reversible) (r_2706_REV), EC 2.3.1.23
   1-acylglycerophosphocholine (18:0) + cardiolipin (1-18:1, 2-18:1, 3-16:0, 4-18:1) → monolysocardiolipin (2-18:1, 3-16:0, 4-18:1) + phosphatidylcholine (1-18:0, 2-18:1)  (mitochondrial membrane)
   Genes: G8BSY4_TETPH

945. MLCL (1-16:1, 2-16:1, 4-18:1):PC (1-18:0, 2-18:1) acyltransferase, mitochondrial membrane (r_2746), EC 2.3.1.23
   monolysocardiolipin (1-16:1, 2-16:1, 4-18:1) + phosphatidylcholine (1-18:0, 2-18:1) → 1-acylglycerophosphocholine (18:0) + cardiolipin (1-16:1, 2-16:1, 3-18:1, 4-18:1)  (mitochondrial membrane)
   Genes: G8BSY4_TETPH

946. MLCL (2-18:1, 3-16:1, 4-18:1):PC (1-18:0, 2-18:1) acyltransferase, mitochondrial membrane (reversible) (r_2714_REV), EC 2.3.1.23
   1-acylglycerophosphocholine (18:0) + cardiolipin (1-18:1, 2-18:1, 3-16:1, 4-18:1) → monolysocardiolipin (2-18:1, 3-16:1, 4-18:1) + phosphatidylcholine (1-18:0, 2-18:1)  (mitochondrial membrane)
   Genes: G8BSY4_TETPH

947. MLCL (1-18:0, 2-16:1, 4-16:1):PC (1-18:0, 2-18:1) acyltransferase, mitochondrial membrane (r_2754), EC 2.3.1.23
   monolysocardiolipin (1-18:0, 2-16:1, 4-16:1) + phosphatidylcholine (1-18:0, 2-18:1) → cardiolipin (1-18:0, 2-16:1, 3-18:1, 4-16:1) + 1-acylglycerophosphocholine (18:0)  (mitochondrial membrane)
   Genes: G8BSY4_TETPH

948. CL (1-18:0, 2-16:1, 3-18:1, 4-16:1) phospholipase (1-position), mitochondrial membrane (r_2593), EC 3.5.1.-
   H2O + cardiolipin (1-18:0, 2-16:1, 3-18:1, 4-16:1) → H+ + monolysocardiolipin (2-16:1, 3-18:1, 4-16:1) + stearate  (mitochondrial membrane)
   Genes: G8C1S1_TETPH

949. MLCL (1-18:0, 2-16:1, 4-16:1):PC (1-16:0, 2-18:1) acyltransferase, mitochondrial membrane (reversible) (r_2752_REV), EC 2.3.1.23
   cardiolipin (1-18:0, 2-16:1, 3-18:1, 4-16:1) + 1-acylglycerophosphocholine (16:0) → monolysocardiolipin (1-18:0, 2-16:1, 4-16:1) + phosphatidylcholine (1-16:0, 2-18:1)  (mitochondrial membrane)
   Genes: G8BSY4_TETPH

950. MLCL (1-18:0, 2-16:1, 4-16:1):PC (1-16:0, 2-16:1) acyltransferase, mitochondrial membrane (r_2748), EC 2.3.1.23
   monolysocardiolipin (1-18:0, 2-16:1, 4-16:1) + phosphatidylcholine (1-16:0, 2-16:1) → cardiolipin (1-18:0, 2-16:1, 3-16:1, 4-16:1) + 1-acylglycerophosphocholine (16:0)  (mitochondrial membrane)
   Genes: G8BSY4_TETPH

951. CL (1-18:0, 2-16:1, 3-16:1, 4-16:1) phospholipase (1-position), mitochondrial membrane (r_2591), EC 3.5.1.-
   H2O + cardiolipin (1-18:0, 2-16:1, 3-16:1, 4-16:1) → H+ + monolysocardiolipin (2-16:1, 3-16:1, 4-16:1) + stearate  (mitochondrial membrane)
   Genes: G8C1S1_TETPH

952. MLCL (1-18:0, 2-16:1, 4-16:1):PC (1-16:0, 2-16:1) acyltransferase, mitochondrial membrane (reversible) (r_2748_REV), EC 2.3.1.23
   cardiolipin (1-18:0, 2-16:1, 3-16:1, 4-16:1) + 1-acylglycerophosphocholine (16:0) → monolysocardiolipin (1-18:0, 2-16:1, 4-16:1) + phosphatidylcholine (1-16:0, 2-16:1)  (mitochondrial membrane)
   Genes: G8BSY4_TETPH

953. MLCL (1-18:0, 2-16:1, 4-16:1):PC (1-16:1, 2-16:1) acyltransferase, mitochondrial membrane (r_2749), EC 2.3.1.23
   monolysocardiolipin (1-18:0, 2-16:1, 4-16:1) + phosphatidylcholine (1-16:1, 2-16:1) → cardiolipin (1-18:0, 2-16:1, 3-16:1, 4-16:1) + 1-acylglycerophosphocholine (16:1)  (mitochondrial membrane)
   Genes: G8BSY4_TETPH

954. MLCL (1-18:0, 2-16:1, 4-16:1):PC (1-16:1, 2-16:1) acyltransferase, mitochondrial membrane (reversible) (r_2749_REV), EC 2.3.1.23
   cardiolipin (1-18:0, 2-16:1, 3-16:1, 4-16:1) + 1-acylglycerophosphocholine (16:1) → monolysocardiolipin (1-18:0, 2-16:1, 4-16:1) + phosphatidylcholine (1-16:1, 2-16:1)  (mitochondrial membrane)
   Genes: G8BSY4_TETPH

955. MLCL (1-18:0, 2-16:1, 4-16:1):PC (1-18:0, 2-16:1) acyltransferase, mitochondrial membrane (r_2750), EC 2.3.1.23
   monolysocardiolipin (1-18:0, 2-16:1, 4-16:1) + phosphatidylcholine (1-18:0, 2-16:1) → cardiolipin (1-18:0, 2-16:1, 3-16:1, 4-16:1) + 1-acylglycerophosphocholine (18:0)  (mitochondrial membrane)
   Genes: G8BSY4_TETPH

956. MLCL (1-18:0, 2-16:1, 4-16:1):PC (1-18:0, 2-16:1) acyltransferase, mitochondrial membrane (reversible) (r_2750_REV), EC 2.3.1.23
   cardiolipin (1-18:0, 2-16:1, 3-16:1, 4-16:1) + 1-acylglycerophosphocholine (18:0) → monolysocardiolipin (1-18:0, 2-16:1, 4-16:1) + phosphatidylcholine (1-18:0, 2-16:1)  (mitochondrial membrane)
   Genes: G8BSY4_TETPH

957. MLCL (1-18:0, 2-16:1, 4-16:1):PC (1-18:1, 2-16:1) acyltransferase, mitochondrial membrane (r_2751), EC 2.3.1.23
   monolysocardiolipin (1-18:0, 2-16:1, 4-16:1) + phosphatidylcholine (1-18:1, 2-16:1) → cardiolipin (1-18:0, 2-16:1, 3-16:1, 4-16:1) + 1-acylglycerophosphocholine (18:1)  (mitochondrial membrane)
   Genes: G8BSY4_TETPH

958. MLCL (1-18:0, 2-16:1, 4-16:1):PC (1-18:1, 2-16:1) acyltransferase, mitochondrial membrane (reversible) (r_2751_REV), EC 2.3.1.23
   cardiolipin (1-18:0, 2-16:1, 3-16:1, 4-16:1) + 1-acylglycerophosphocholine (18:1) → monolysocardiolipin (1-18:0, 2-16:1, 4-16:1) + phosphatidylcholine (1-18:1, 2-16:1)  (mitochondrial membrane)
   Genes: G8BSY4_TETPH

959. MLCL (1-18:0, 2-16:1, 4-16:1):PC (1-16:0, 2-18:1) acyltransferase, mitochondrial membrane (r_2752), EC 2.3.1.23
   monolysocardiolipin (1-18:0, 2-16:1, 4-16:1) + phosphatidylcholine (1-16:0, 2-18:1) → cardiolipin (1-18:0, 2-16:1, 3-18:1, 4-16:1) + 1-acylglycerophosphocholine (16:0)  (mitochondrial membrane)
   Genes: G8BSY4_TETPH

960. MLCL (1-18:0, 2-16:1, 4-16:1):PC (1-16:1, 2-18:1) acyltransferase, mitochondrial membrane (reversible) (r_2753_REV), EC 2.3.1.23
   cardiolipin (1-18:0, 2-16:1, 3-18:1, 4-16:1) + 1-acylglycerophosphocholine (16:1) → monolysocardiolipin (1-18:0, 2-16:1, 4-16:1) + phosphatidylcholine (1-16:1, 2-18:1)  (mitochondrial membrane)
   Genes: G8BSY4_TETPH

961. MLCL (1-18:0, 2-16:1, 4-16:1):PC (1-16:1, 2-18:1) acyltransferase, mitochondrial membrane (r_2753), EC 2.3.1.23
   monolysocardiolipin (1-18:0, 2-16:1, 4-16:1) + phosphatidylcholine (1-16:1, 2-18:1) → cardiolipin (1-18:0, 2-16:1, 3-18:1, 4-16:1) + 1-acylglycerophosphocholine (16:1)  (mitochondrial membrane)
   Genes: G8BSY4_TETPH

962. MLCL (1-18:0, 2-16:1, 4-16:1):PC (1-18:0, 2-18:1) acyltransferase, mitochondrial membrane (reversible) (r_2754_REV), EC 2.3.1.23
   cardiolipin (1-18:0, 2-16:1, 3-18:1, 4-16:1) + 1-acylglycerophosphocholine (18:0) → monolysocardiolipin (1-18:0, 2-16:1, 4-16:1) + phosphatidylcholine (1-18:0, 2-18:1)  (mitochondrial membrane)
   Genes: G8BSY4_TETPH

963. MLCL (1-18:0, 2-16:1, 4-16:1):PC (1-18:1, 2-18:1) acyltransferase, mitochondrial membrane (r_2755), EC 2.3.1.23
   monolysocardiolipin (1-18:0, 2-16:1, 4-16:1) + phosphatidylcholine (1-18:1, 2-18:1) → cardiolipin (1-18:0, 2-16:1, 3-18:1, 4-16:1) + 1-acylglycerophosphocholine (18:1)  (mitochondrial membrane)
   Genes: G8BSY4_TETPH

964. MLCL (1-18:0, 2-16:1, 4-16:1):PC (1-18:1, 2-18:1) acyltransferase, mitochondrial membrane (reversible) (r_2755_REV), EC 2.3.1.23
   cardiolipin (1-18:0, 2-16:1, 3-18:1, 4-16:1) + 1-acylglycerophosphocholine (18:1) → monolysocardiolipin (1-18:0, 2-16:1, 4-16:1) + phosphatidylcholine (1-18:1, 2-18:1)  (mitochondrial membrane)
   Genes: G8BSY4_TETPH

965. MLCL (1-16:1, 2-16:1, 4-18:1):PC (1-18:1, 2-18:1) acyltransferase, mitochondrial membrane (r_2747), EC 2.3.1.23
   monolysocardiolipin (1-16:1, 2-16:1, 4-18:1) + phosphatidylcholine (1-18:1, 2-18:1) → 1-acylglycerophosphocholine (18:1) + cardiolipin (1-16:1, 2-16:1, 3-18:1, 4-18:1)  (mitochondrial membrane)
   Genes: G8BSY4_TETPH

966. MLCL (1-16:1, 2-16:1, 4-18:1):PC (1-18:1, 2-18:1) acyltransferase, mitochondrial membrane (reversible) (r_2747_REV), EC 2.3.1.23
   1-acylglycerophosphocholine (18:1) + cardiolipin (1-16:1, 2-16:1, 3-18:1, 4-18:1) → monolysocardiolipin (1-16:1, 2-16:1, 4-18:1) + phosphatidylcholine (1-18:1, 2-18:1)  (mitochondrial membrane)
   Genes: G8BSY4_TETPH

967. MLCL (1-16:1, 2-16:1, 4-18:1):PC (1-16:1, 2-18:1) acyltransferase, mitochondrial membrane (r_2745), EC 2.3.1.23
   monolysocardiolipin (1-16:1, 2-16:1, 4-18:1) + phosphatidylcholine (1-16:1, 2-18:1) → 1-acylglycerophosphocholine (16:1) + cardiolipin (1-16:1, 2-16:1, 3-18:1, 4-18:1)  (mitochondrial membrane)
   Genes: G8BSY4_TETPH

968. MLCL (1-16:0, 2-16:1, 4-18:1):PC (1-16:1, 2-18:1) acyltransferase, mitochondrial membrane (reversible) (r_2729_REV), EC 2.3.1.23
   1-acylglycerophosphocholine (16:1) + cardiolipin (1-16:0, 2-16:1, 3-18:1, 4-18:1) → monolysocardiolipin (1-16:0, 2-16:1, 4-18:1) + phosphatidylcholine (1-16:1, 2-18:1)  (mitochondrial membrane)
   Genes: G8BSY4_TETPH

969. MLCL (1-18:0, 2-16:1, 4-18:1):PC (1-16:1, 2-18:1) acyltransferase, mitochondrial membrane (r_2761), EC 2.3.1.23
   monolysocardiolipin (1-18:0, 2-16:1, 4-18:1) + phosphatidylcholine (1-16:1, 2-18:1) → 1-acylglycerophosphocholine (16:1) + cardiolipin (1-18:0, 2-16:1, 3-18:1, 4-18:1)  (mitochondrial membrane)
   Genes: G8BSY4_TETPH

970. MLCL (1-16:1, 2-16:1, 4-18:1):PC (1-16:1, 2-18:1) acyltransferase, mitochondrial membrane (reversible) (r_2745_REV), EC 2.3.1.23
   1-acylglycerophosphocholine (16:1) + cardiolipin (1-16:1, 2-16:1, 3-18:1, 4-18:1) → monolysocardiolipin (1-16:1, 2-16:1, 4-18:1) + phosphatidylcholine (1-16:1, 2-18:1)  (mitochondrial membrane)
   Genes: G8BSY4_TETPH

971. MLCL (1-18:1, 2-16:1, 4-18:1):PC (1-16:1, 2-18:1) acyltransferase, mitochondrial membrane (r_2777), EC 2.3.1.23
   monolysocardiolipin (1-18:1, 2-16:1, 4-18:1) + phosphatidylcholine (1-16:1, 2-18:1) → 1-acylglycerophosphocholine (16:1) + cardiolipin (1-18:1, 2-16:1, 3-18:1, 4-18:1)  (mitochondrial membrane)
   Genes: G8BSY4_TETPH

972. MLCL (1-18:0, 2-16:1, 4-18:1):PC (1-16:1, 2-16:1) acyltransferase, mitochondrial membrane (reversible) (r_2757_REV), EC 2.3.1.23
   cardiolipin (1-18:0, 2-16:1, 3-16:1, 4-18:1) + 1-acylglycerophosphocholine (16:1) → monolysocardiolipin (1-18:0, 2-16:1, 4-18:1) + phosphatidylcholine (1-16:1, 2-16:1)  (mitochondrial membrane)
   Genes: G8BSY4_TETPH

973. MLCL (1-18:0, 2-16:1, 4-18:1):PC (1-16:0, 2-16:1) acyltransferase, mitochondrial membrane (r_2756), EC 2.3.1.23
   monolysocardiolipin (1-18:0, 2-16:1, 4-18:1) + phosphatidylcholine (1-16:0, 2-16:1) → cardiolipin (1-18:0, 2-16:1, 3-16:1, 4-18:1) + 1-acylglycerophosphocholine (16:0)  (mitochondrial membrane)
   Genes: G8BSY4_TETPH

974. CL (1-18:0, 2-16:1, 3-16:1, 4-18:1) phospholipase (1-position), mitochondrial membrane (r_2595), EC 3.5.1.-
   H2O + cardiolipin (1-18:0, 2-16:1, 3-16:1, 4-18:1) → H+ + monolysocardiolipin (2-16:1, 3-16:1, 4-18:1) + stearate  (mitochondrial membrane)
   Genes: G8C1S1_TETPH

975. MLCL (1-18:0, 2-16:1, 4-18:1):PC (1-16:0, 2-16:1) acyltransferase, mitochondrial membrane (reversible) (r_2756_REV), EC 2.3.1.23
   cardiolipin (1-18:0, 2-16:1, 3-16:1, 4-18:1) + 1-acylglycerophosphocholine (16:0) → monolysocardiolipin (1-18:0, 2-16:1, 4-18:1) + phosphatidylcholine (1-16:0, 2-16:1)  (mitochondrial membrane)
   Genes: G8BSY4_TETPH

976. MLCL (1-18:0, 2-16:1, 4-18:1):PC (1-16:1, 2-16:1) acyltransferase, mitochondrial membrane (r_2757), EC 2.3.1.23
   monolysocardiolipin (1-18:0, 2-16:1, 4-18:1) + phosphatidylcholine (1-16:1, 2-16:1) → cardiolipin (1-18:0, 2-16:1, 3-16:1, 4-18:1) + 1-acylglycerophosphocholine (16:1)  (mitochondrial membrane)
   Genes: G8BSY4_TETPH

977. MLCL (1-18:0, 2-16:1, 4-18:1):PC (1-18:0, 2-16:1) acyltransferase, mitochondrial membrane (reversible) (r_2758_REV), EC 2.3.1.23
   cardiolipin (1-18:0, 2-16:1, 3-16:1, 4-18:1) + 1-acylglycerophosphocholine (18:0) → monolysocardiolipin (1-18:0, 2-16:1, 4-18:1) + phosphatidylcholine (1-18:0, 2-16:1)  (mitochondrial membrane)
   Genes: G8BSY4_TETPH

978. MLCL (1-18:0, 2-16:1, 4-18:1):PC (1-18:0, 2-16:1) acyltransferase, mitochondrial membrane (r_2758), EC 2.3.1.23
   monolysocardiolipin (1-18:0, 2-16:1, 4-18:1) + phosphatidylcholine (1-18:0, 2-16:1) → cardiolipin (1-18:0, 2-16:1, 3-16:1, 4-18:1) + 1-acylglycerophosphocholine (18:0)  (mitochondrial membrane)
   Genes: G8BSY4_TETPH

979. MLCL (1-18:0, 2-16:1, 4-18:1):PC (1-18:1, 2-16:1) acyltransferase, mitochondrial membrane (reversible) (r_2759_REV), EC 2.3.1.23
   cardiolipin (1-18:0, 2-16:1, 3-16:1, 4-18:1) + 1-acylglycerophosphocholine (18:1) → monolysocardiolipin (1-18:0, 2-16:1, 4-18:1) + phosphatidylcholine (1-18:1, 2-16:1)  (mitochondrial membrane)
   Genes: G8BSY4_TETPH

980. MLCL (1-18:0, 2-16:1, 4-18:1):PC (1-18:1, 2-16:1) acyltransferase, mitochondrial membrane (r_2759), EC 2.3.1.23
   monolysocardiolipin (1-18:0, 2-16:1, 4-18:1) + phosphatidylcholine (1-18:1, 2-16:1) → cardiolipin (1-18:0, 2-16:1, 3-16:1, 4-18:1) + 1-acylglycerophosphocholine (18:1)  (mitochondrial membrane)
   Genes: G8BSY4_TETPH

981. MLCL (1-18:0, 2-16:1, 4-18:1):PC (1-18:1, 2-18:1) acyltransferase, mitochondrial membrane (reversible) (r_2763_REV), EC 2.3.1.23
   1-acylglycerophosphocholine (18:1) + cardiolipin (1-18:0, 2-16:1, 3-18:1, 4-18:1) → monolysocardiolipin (1-18:0, 2-16:1, 4-18:1) + phosphatidylcholine (1-18:1, 2-18:1)  (mitochondrial membrane)
   Genes: G8BSY4_TETPH

982. MLCL (1-18:0, 2-16:1, 4-18:1):PC (1-16:0, 2-18:1) acyltransferase, mitochondrial membrane (r_2760), EC 2.3.1.23
   monolysocardiolipin (1-18:0, 2-16:1, 4-18:1) + phosphatidylcholine (1-16:0, 2-18:1) → 1-acylglycerophosphocholine (16:0) + cardiolipin (1-18:0, 2-16:1, 3-18:1, 4-18:1)  (mitochondrial membrane)
   Genes: G8BSY4_TETPH

983. MLCL (1-16:1, 2-16:1, 4-18:1):PC (1-16:0, 2-18:1) acyltransferase, mitochondrial membrane (reversible) (r_2744_REV), EC 2.3.1.23
   1-acylglycerophosphocholine (16:0) + cardiolipin (1-16:1, 2-16:1, 3-18:1, 4-18:1) → monolysocardiolipin (1-16:1, 2-16:1, 4-18:1) + phosphatidylcholine (1-16:0, 2-18:1)  (mitochondrial membrane)
   Genes: G8BSY4_TETPH

984. MLCL (1-16:0, 2-18:1, 4-16:1):PC (1-16:0, 2-18:1) acyltransferase, mitochondrial membrane (r_2784), EC 2.3.1.23
   monolysocardiolipin (1-16:0, 2-18:1, 4-16:1) + phosphatidylcholine (1-16:0, 2-18:1) → cardiolipin (1-16:0, 2-18:1, 3-18:1, 4-16:1) + 1-acylglycerophosphocholine (16:0)  (mitochondrial membrane)
   Genes: G8BSY4_TETPH

985. CL (1-16:0, 2-18:1, 3-18:1, 4-16:1) phospholipase (1-position), mitochondrial membrane (r_2599), EC 3.5.1.-
   H2O + cardiolipin (1-16:0, 2-18:1, 3-18:1, 4-16:1) → H+ + palmitate + monolysocardiolipin (2-18:1, 3-18:1, 4-16:1)  (mitochondrial membrane)
   Genes: G8C1S1_TETPH

986. MLCL (1-16:0, 2-18:1, 4-16:1):PC (1-16:0, 2-18:1) acyltransferase, mitochondrial membrane (reversible) (r_2784_REV), EC 2.3.1.23
   cardiolipin (1-16:0, 2-18:1, 3-18:1, 4-16:1) + 1-acylglycerophosphocholine (16:0) → monolysocardiolipin (1-16:0, 2-18:1, 4-16:1) + phosphatidylcholine (1-16:0, 2-18:1)  (mitochondrial membrane)
   Genes: G8BSY4_TETPH

987. MLCL (1-16:0, 2-18:1, 4-16:1):PC (1-16:0, 2-16:1) acyltransferase, mitochondrial membrane (r_2780), EC 2.3.1.23
   monolysocardiolipin (1-16:0, 2-18:1, 4-16:1) + phosphatidylcholine (1-16:0, 2-16:1) → cardiolipin (1-16:0, 2-18:1, 3-16:1, 4-16:1) + 1-acylglycerophosphocholine (16:0)  (mitochondrial membrane)
   Genes: G8BSY4_TETPH

988. CL (1-16:0, 2-18:1, 3-16:1, 4-16:1) phospholipase (1-position), mitochondrial membrane (r_2597), EC 3.5.1.-
   H2O + cardiolipin (1-16:0, 2-18:1, 3-16:1, 4-16:1) → H+ + palmitate + monolysocardiolipin (2-18:1, 3-16:1, 4-16:1)  (mitochondrial membrane)
   Genes: G8C1S1_TETPH

989. MLCL (1-16:0, 2-18:1, 4-16:1):PC (1-16:0, 2-16:1) acyltransferase, mitochondrial membrane (reversible) (r_2780_REV), EC 2.3.1.23
   cardiolipin (1-16:0, 2-18:1, 3-16:1, 4-16:1) + 1-acylglycerophosphocholine (16:0) → monolysocardiolipin (1-16:0, 2-18:1, 4-16:1) + phosphatidylcholine (1-16:0, 2-16:1)  (mitochondrial membrane)
   Genes: G8BSY4_TETPH

990. MLCL (1-16:0, 2-18:1, 4-16:1):PC (1-16:1, 2-16:1) acyltransferase, mitochondrial membrane (r_2781), EC 2.3.1.23
   monolysocardiolipin (1-16:0, 2-18:1, 4-16:1) + phosphatidylcholine (1-16:1, 2-16:1) → cardiolipin (1-16:0, 2-18:1, 3-16:1, 4-16:1) + 1-acylglycerophosphocholine (16:1)  (mitochondrial membrane)
   Genes: G8BSY4_TETPH

991. MLCL (1-16:0, 2-18:1, 4-16:1):PC (1-16:1, 2-16:1) acyltransferase, mitochondrial membrane (reversible) (r_2781_REV), EC 2.3.1.23
   cardiolipin (1-16:0, 2-18:1, 3-16:1, 4-16:1) + 1-acylglycerophosphocholine (16:1) → monolysocardiolipin (1-16:0, 2-18:1, 4-16:1) + phosphatidylcholine (1-16:1, 2-16:1)  (mitochondrial membrane)
   Genes: G8BSY4_TETPH

992. MLCL (1-16:0, 2-18:1, 4-16:1):PC (1-18:0, 2-16:1) acyltransferase, mitochondrial membrane (r_2782), EC 2.3.1.23
   monolysocardiolipin (1-16:0, 2-18:1, 4-16:1) + phosphatidylcholine (1-18:0, 2-16:1) → cardiolipin (1-16:0, 2-18:1, 3-16:1, 4-16:1) + 1-acylglycerophosphocholine (18:0)  (mitochondrial membrane)
   Genes: G8BSY4_TETPH

993. MLCL (1-16:0, 2-18:1, 4-16:1):PC (1-18:0, 2-16:1) acyltransferase, mitochondrial membrane (reversible) (r_2782_REV), EC 2.3.1.23
   cardiolipin (1-16:0, 2-18:1, 3-16:1, 4-16:1) + 1-acylglycerophosphocholine (18:0) → monolysocardiolipin (1-16:0, 2-18:1, 4-16:1) + phosphatidylcholine (1-18:0, 2-16:1)  (mitochondrial membrane)
   Genes: G8BSY4_TETPH

994. MLCL (1-16:0, 2-18:1, 4-16:1):PC (1-18:1, 2-16:1) acyltransferase, mitochondrial membrane (r_2783), EC 2.3.1.23
   monolysocardiolipin (1-16:0, 2-18:1, 4-16:1) + phosphatidylcholine (1-18:1, 2-16:1) → cardiolipin (1-16:0, 2-18:1, 3-16:1, 4-16:1) + 1-acylglycerophosphocholine (18:1)  (mitochondrial membrane)
   Genes: G8BSY4_TETPH

995. MLCL (1-16:0, 2-18:1, 4-16:1):PC (1-18:1, 2-16:1) acyltransferase, mitochondrial membrane (reversible) (r_2783_REV), EC 2.3.1.23
   cardiolipin (1-16:0, 2-18:1, 3-16:1, 4-16:1) + 1-acylglycerophosphocholine (18:1) → monolysocardiolipin (1-16:0, 2-18:1, 4-16:1) + phosphatidylcholine (1-18:1, 2-16:1)  (mitochondrial membrane)
   Genes: G8BSY4_TETPH

996. MLCL (1-16:0, 2-18:1, 4-16:1):PC (1-16:1, 2-18:1) acyltransferase, mitochondrial membrane (r_2785), EC 2.3.1.23
   monolysocardiolipin (1-16:0, 2-18:1, 4-16:1) + phosphatidylcholine (1-16:1, 2-18:1) → cardiolipin (1-16:0, 2-18:1, 3-18:1, 4-16:1) + 1-acylglycerophosphocholine (16:1)  (mitochondrial membrane)
   Genes: G8BSY4_TETPH

997. MLCL (1-16:0, 2-18:1, 4-16:1):PC (1-16:1, 2-18:1) acyltransferase, mitochondrial membrane (reversible) (r_2785_REV), EC 2.3.1.23
   cardiolipin (1-16:0, 2-18:1, 3-18:1, 4-16:1) + 1-acylglycerophosphocholine (16:1) → monolysocardiolipin (1-16:0, 2-18:1, 4-16:1) + phosphatidylcholine (1-16:1, 2-18:1)  (mitochondrial membrane)
   Genes: G8BSY4_TETPH

998. MLCL (1-16:0, 2-18:1, 4-16:1):PC (1-18:0, 2-18:1) acyltransferase, mitochondrial membrane (r_2786), EC 2.3.1.23
   monolysocardiolipin (1-16:0, 2-18:1, 4-16:1) + phosphatidylcholine (1-18:0, 2-18:1) → cardiolipin (1-16:0, 2-18:1, 3-18:1, 4-16:1) + 1-acylglycerophosphocholine (18:0)  (mitochondrial membrane)
   Genes: G8BSY4_TETPH

999. MLCL (1-16:0, 2-18:1, 4-16:1):PC (1-18:0, 2-18:1) acyltransferase, mitochondrial membrane (reversible) (r_2786_REV), EC 2.3.1.23
   cardiolipin (1-16:0, 2-18:1, 3-18:1, 4-16:1) + 1-acylglycerophosphocholine (18:0) → monolysocardiolipin (1-16:0, 2-18:1, 4-16:1) + phosphatidylcholine (1-18:0, 2-18:1)  (mitochondrial membrane)
   Genes: G8BSY4_TETPH

1000. MLCL (1-16:0, 2-18:1, 4-16:1):PC (1-18:1, 2-18:1) acyltransferase, mitochondrial membrane (r_2787), EC 2.3.1.23
   monolysocardiolipin (1-16:0, 2-18:1, 4-16:1) + phosphatidylcholine (1-18:1, 2-18:1) → cardiolipin (1-16:0, 2-18:1, 3-18:1, 4-16:1) + 1-acylglycerophosphocholine (18:1)  (mitochondrial membrane)
   Genes: G8BSY4_TETPH

1001. MLCL (1-16:0, 2-18:1, 4-16:1):PC (1-18:1, 2-18:1) acyltransferase, mitochondrial membrane (reversible) (r_2787_REV), EC 2.3.1.23
   cardiolipin (1-16:0, 2-18:1, 3-18:1, 4-16:1) + 1-acylglycerophosphocholine (18:1) → monolysocardiolipin (1-16:0, 2-18:1, 4-16:1) + phosphatidylcholine (1-18:1, 2-18:1)  (mitochondrial membrane)
   Genes: G8BSY4_TETPH

1002. MLCL (1-18:0, 2-16:1, 4-18:1):PC (1-18:1, 2-18:1) acyltransferase, mitochondrial membrane (r_2763), EC 2.3.1.23
   monolysocardiolipin (1-18:0, 2-16:1, 4-18:1) + phosphatidylcholine (1-18:1, 2-18:1) → 1-acylglycerophosphocholine (18:1) + cardiolipin (1-18:0, 2-16:1, 3-18:1, 4-18:1)  (mitochondrial membrane)
   Genes: G8BSY4_TETPH

1003. MLCL (1-18:1, 2-16:1, 4-18:1):PC (1-18:1, 2-18:1) acyltransferase, mitochondrial membrane (reversible) (r_2779_REV), EC 2.3.1.23
   1-acylglycerophosphocholine (18:1) + cardiolipin (1-18:1, 2-16:1, 3-18:1, 4-18:1) → monolysocardiolipin (1-18:1, 2-16:1, 4-18:1) + phosphatidylcholine (1-18:1, 2-18:1)  (mitochondrial membrane)
   Genes: G8BSY4_TETPH